Clusters of the STRING functional association network
Organism: Acinetobacter towneri

Mostly uncharacterized, incl. Sel1-like repeat, and Bestrophin-like: OFE44562.1 (Hypothetical protein); OFE44563.1 (Bestrophin); BJN41_01130 (Hypothetical protein); OFE44755.1 (Hypothetical protein); OFE44042.1 (TonB-dependent receptor); OFE44043.1 (Fe2+-dependent dioxygenase); OFE44044.1 (Alpha-hydroxy-acid oxidizing enzyme); metXS (Homoserine O-acetyltransferase); OFE44047.1 (Methionine biosynthesis protein MetW); OFE44048.1 (Hypothetical protein); OFE44249.1 (Hypothetical protein); OFE44276.1 (Hypothetical protein); OFE44324.1 (Hypothetical protein); OFE43906.1 (Methyltransferase); OFE43907.1 (Neutral zinc metallopeptidase); OFE43908.1 (Hypothetical protein); OFE43909.1 (tryptophan--tRNA ligase); OFE43672.1 (Nif3-like dinuclear metal center hexameric protein); OFE43817.1 (TetR family transcriptional regulator); OFE43063.1 (Hypothetical protein); OFE43064.1 (Hypothetical protein); OFE42943.1 (Transcriptional regulator); OFE42885.1 (Polyisoprenoid-binding protein); OFE42886.1 (Hypothetical protein); OFE42370.1 (Hypothetical protein); OFE42371.1 (HfaB protein); OFE42372.1 (Hypothetical protein)
Mixed, incl. Sel1-like repeat, and Response to iron ion: BJN41_01130 (Hypothetical protein); OFE44755.1 (Hypothetical protein); OFE44042.1 (TonB-dependent receptor); OFE44043.1 (Fe2+-dependent dioxygenase); OFE44044.1 (Alpha-hydroxy-acid oxidizing enzyme); metXS (Homoserine O-acetyltransferase); OFE44047.1 (Methionine biosynthesis protein MetW); OFE44048.1 (Hypothetical protein); OFE44249.1 (Hypothetical protein); OFE44276.1 (Hypothetical protein); OFE44324.1 (Hypothetical protein)
Mixed, incl. Response to iron ion, and FMN-dependent dehydrogenase: OFE44042.1 (TonB-dependent receptor); OFE44043.1 (Fe2+-dependent dioxygenase); OFE44044.1 (Alpha-hydroxy-acid oxidizing enzyme); metXS (Homoserine O-acetyltransferase); OFE44047.1 (Methionine biosynthesis protein MetW); OFE44048.1 (Hypothetical protein)
Mostly uncharacterized, incl. Bestrophin-like, and DUF34/NIF3 superfamily: OFE44562.1 (Hypothetical protein); OFE44563.1 (Bestrophin); OFE43672.1 (Nif3-like dinuclear metal center hexameric protein); OFE43817.1 (TetR family transcriptional regulator); OFE43063.1 (Hypothetical protein); OFE43064.1 (Hypothetical protein); OFE42943.1 (Transcriptional regulator); OFE42885.1 (Polyisoprenoid-binding protein); OFE42886.1 (Hypothetical protein); OFE42370.1 (Hypothetical protein); OFE42371.1 (HfaB protein); OFE42372.1 (Hypothetical protein)
Mixed, incl. Bestrophin-like, and DUF34/NIF3 superfamily: OFE44562.1 (Hypothetical protein); OFE44563.1 (Bestrophin); OFE43672.1 (Nif3-like dinuclear metal center hexameric protein); OFE43817.1 (TetR family transcriptional regulator); OFE42943.1 (Transcriptional regulator)
Mixed, incl. Phosphate ion transport, and Polyphosphate kinase: ppk (RNA degradosome polyphosphate kinase); OFE43451.1 (phosphate--AMP phosphotransferase); OFE44452.1 (Hypothetical protein); OFE44453.1 (Hypothetical protein); OFE44454.1 (Protease SohB); OFE44455.1 (Hypothetical protein); pstB (Phosphate ABC transporter ATP-binding protein); OFE44457.1 (Phosphate ABC transporter, permease protein PstA); OFE44458.1 (Phosphate ABC transporter permease subunit PstC); OFE44459.1 (Phosphonate ABC transporter substrate-binding protein); OFE43165.1 (Phosphate transport system regulatory protein PhoU); OFE43220.1 (Hypothetical protein); OFE43221.1 (YgiQ family radical SAM protein); OFE43222.1 (Hypothetical protein); OFE42795.1 (Anion permease); ppk-2 (RNA degradosome polyphosphate kinase); OFE42688.1 (Hypothetical protein); OFE42689.1 (Hypothetical protein)
Phosphate ion transport: pstB (Phosphate ABC transporter ATP-binding protein); OFE44457.1 (Phosphate ABC transporter, permease protein PstA); OFE44458.1 (Phosphate ABC transporter permease subunit PstC); OFE44459.1 (Phosphonate ABC transporter substrate-binding protein); OFE43165.1 (Phosphate transport system regulatory protein PhoU)
Mixed, incl. Polyphosphate kinase, and Host cell: ppk (RNA degradosome polyphosphate kinase); OFE43451.1 (phosphate--AMP phosphotransferase); OFE42795.1 (Anion permease); ppk-2 (RNA degradosome polyphosphate kinase); OFE42688.1 (Hypothetical protein); OFE42689.1 (Hypothetical protein)
Mixed, incl. Organic acid transport, and LysR substrate binding domain: OFE44566.1 (Hypothetical protein); OFE44567.1 (Hypothetical protein); OFE44568.1 (Hypothetical protein); OFE44569.1 (Hypothetical protein); BJN41_01105 (Hypothetical protein); OFE44751.1 (Glyoxalase); OFE44800.1 (Flavin reductase); OFE44802.1 (Hypothetical protein); OFE44813.1 (Hypothetical protein); OFE44814.1 (LysR family transcriptional regulator); OFE44909.1 (Threonine transporter); OFE44150.1 (Transporter); OFE44172.1 (Reactive intermediate/imine deaminase); OFE44173.1 (Regulatory or redox protein complexing with Bfr in iron storage and mo); OFE44174.1 (Bacterioferritin); BJN41_03275 (IS481 family transposase); OFE43761.1 (Transcriptional regulator); OFE42380.1 (TetR family transcriptional regulator); OFE43368.1 (Hypothetical protein); OFE43370.1 (LysR family transcriptional regulator); OFE44400.1 (Bacterioferritin); OFE42337.1 (Hypothetical protein); OFE42339.1 (Osmotically inducible protein C); OFE42341.1 (Aldo/keto reductase); OFE43282.1 (Hypothetical protein); OFE43283.1 (LysR family transcriptional regulator); OFE43285.1 (Leucine efflux protein LeuE); OFE43286.1 (Hypothetical protein); BJN41_10170 (Dehydrogenase); OFE43819.1 (Hypothetical protein); OFE43820.1 (Hypothetical protein); OFE43821.1 (Glyoxalase); OFE43822.1 (Hypothetical protein); OFE43033.1 (Transglycosylase); OFE43036.1 (Hypothetical protein); OFE42998.1 (Hypothetical protein); OFE43000.1 (Hypothetical protein); actP (Cation acetate symporter); OFE42926.1 (Multidrug transporter); OFE42927.1 (Hypothetical protein); OFE42928.1 (Hypothetical protein); OFE42929.1 (Transcriptional regulator); OFE42764.1 (RpiR family transcriptional regulator); OFE42772.1 (LysR family transcriptional regulator); OFE42773.1 (Hypothetical protein); OFE42662.1 (Threonine transporter RhtB); OFE42663.1 (Peroxidase); OFE42638.1 (Hypothetical protein); OFE42639.1 (Peptide transporter); OFE42640.1 (Hypothetical protein); OFE42624.1 (Hypothetical protein); OFE42617.1 (TetR family transcriptional regulator)
Mixed, incl. LysR substrate binding domain, and Organic acid transport: OFE44813.1 (Hypothetical protein); OFE44814.1 (LysR family transcriptional regulator); OFE44909.1 (Threonine transporter); OFE44150.1 (Transporter); BJN41_03275 (IS481 family transposase); OFE43761.1 (Transcriptional regulator); OFE42380.1 (TetR family transcriptional regulator); OFE43368.1 (Hypothetical protein); OFE43370.1 (LysR family transcriptional regulator); OFE43282.1 (Hypothetical protein); OFE43283.1 (LysR family transcriptional regulator); OFE43285.1 (Leucine efflux protein LeuE); OFE43286.1 (Hypothetical protein); BJN41_10170 (Dehydrogenase); OFE43819.1 (Hypothetical protein); OFE43820.1 (Hypothetical protein); OFE43821.1 (Glyoxalase); OFE43822.1 (Hypothetical protein); OFE42998.1 (Hypothetical protein); OFE43000.1 (Hypothetical protein); actP (Cation acetate symporter); OFE42926.1 (Multidrug transporter); OFE42927.1 (Hypothetical protein); OFE42928.1 (Hypothetical protein); OFE42929.1 (Transcriptional regulator); OFE42764.1 (RpiR family transcriptional regulator); OFE42772.1 (LysR family transcriptional regulator); OFE42773.1 (Hypothetical protein); OFE42662.1 (Threonine transporter RhtB); OFE42663.1 (Peroxidase); OFE42638.1 (Hypothetical protein); OFE42639.1 (Peptide transporter); OFE42640.1 (Hypothetical protein); OFE42624.1 (Hypothetical protein); OFE42617.1 (TetR family transcriptional regulator)
Mixed, incl. LysR substrate binding domain, and Organic acid transport: OFE44813.1 (Hypothetical protein); OFE44814.1 (LysR family transcriptional regulator); OFE44909.1 (Threonine transporter); OFE44150.1 (Transporter); BJN41_03275 (IS481 family transposase); OFE43761.1 (Transcriptional regulator); OFE42380.1 (TetR family transcriptional regulator); OFE43368.1 (Hypothetical protein); OFE43370.1 (LysR family transcriptional regulator); OFE43282.1 (Hypothetical protein); OFE43283.1 (LysR family transcriptional regulator); OFE43285.1 (Leucine efflux protein LeuE); OFE43286.1 (Hypothetical protein); BJN41_10170 (Dehydrogenase); OFE43819.1 (Hypothetical protein); OFE43820.1 (Hypothetical protein); OFE43821.1 (Glyoxalase); OFE43822.1 (Hypothetical protein); OFE42926.1 (Multidrug transporter); OFE42927.1 (Hypothetical protein); OFE42928.1 (Hypothetical protein); OFE42929.1 (Transcriptional regulator); OFE42764.1 (RpiR family transcriptional regulator); OFE42772.1 (LysR family transcriptional regulator); OFE42773.1 (Hypothetical protein); OFE42662.1 (Threonine transporter RhtB); OFE42663.1 (Peroxidase); OFE42638.1 (Hypothetical protein); OFE42639.1 (Peptide transporter); OFE42640.1 (Hypothetical protein)
Mixed, incl. LysE type translocator, and Organic anion transmembrane transporter activity: OFE44813.1 (Hypothetical protein); OFE44909.1 (Threonine transporter); OFE44150.1 (Transporter); BJN41_03275 (IS481 family transposase); OFE43282.1 (Hypothetical protein); OFE43283.1 (LysR family transcriptional regulator); OFE43285.1 (Leucine efflux protein LeuE); OFE43286.1 (Hypothetical protein); BJN41_10170 (Dehydrogenase); OFE43819.1 (Hypothetical protein); OFE43820.1 (Hypothetical protein); OFE43821.1 (Glyoxalase); OFE43822.1 (Hypothetical protein); OFE42662.1 (Threonine transporter RhtB); OFE42663.1 (Peroxidase)
Mixed, incl. LysE type translocator, and Benzoate transport: OFE44813.1 (Hypothetical protein); OFE44909.1 (Threonine transporter); OFE44150.1 (Transporter); BJN41_03275 (IS481 family transposase); OFE43282.1 (Hypothetical protein); OFE43283.1 (LysR family transcriptional regulator); OFE43285.1 (Leucine efflux protein LeuE); OFE43286.1 (Hypothetical protein); OFE42662.1 (Threonine transporter RhtB); OFE42663.1 (Peroxidase)
LysE type translocator, and Benzoate transport: OFE44909.1 (Threonine transporter); OFE43282.1 (Hypothetical protein); OFE43283.1 (LysR family transcriptional regulator); OFE43285.1 (Leucine efflux protein LeuE); OFE43286.1 (Hypothetical protein)
Mixed, incl. Thiazole synthase activity, and DNA binding HTH domain, AraC-type: BJN41_10170 (Dehydrogenase); OFE43819.1 (Hypothetical protein); OFE43820.1 (Hypothetical protein); OFE43821.1 (Glyoxalase); OFE43822.1 (Hypothetical protein)
Mixed, incl. LysR substrate binding domain, and HxlR-like helix-turn-helix: OFE44814.1 (LysR family transcriptional regulator); OFE43761.1 (Transcriptional regulator); OFE43368.1 (Hypothetical protein); OFE43370.1 (LysR family transcriptional regulator); OFE42926.1 (Multidrug transporter); OFE42927.1 (Hypothetical protein); OFE42928.1 (Hypothetical protein); OFE42929.1 (Transcriptional regulator); OFE42764.1 (RpiR family transcriptional regulator); OFE42772.1 (LysR family transcriptional regulator); OFE42773.1 (Hypothetical protein)
LysR substrate binding domain, and Sulfur metabolism: OFE44814.1 (LysR family transcriptional regulator); OFE43368.1 (Hypothetical protein); OFE43370.1 (LysR family transcriptional regulator); OFE42764.1 (RpiR family transcriptional regulator); OFE42772.1 (LysR family transcriptional regulator); OFE42773.1 (Hypothetical protein)
HxlR-like helix-turn-helix, and EamA domain: OFE43761.1 (Transcriptional regulator); OFE42926.1 (Multidrug transporter); OFE42927.1 (Hypothetical protein); OFE42928.1 (Hypothetical protein); OFE42929.1 (Transcriptional regulator)
Mixed, incl. Sodium:solute symporter family, and Transcriptional regulator TetR, C-terminal, Proteobacteria type: OFE42998.1 (Hypothetical protein); OFE43000.1 (Hypothetical protein); actP (Cation acetate symporter); OFE42624.1 (Hypothetical protein); OFE42617.1 (TetR family transcriptional regulator)
Mixed, incl. Iron storage, and Pyrimidine nucleobase catabolic process: OFE44566.1 (Hypothetical protein); OFE44567.1 (Hypothetical protein); OFE44568.1 (Hypothetical protein); OFE44569.1 (Hypothetical protein); BJN41_01105 (Hypothetical protein); OFE44751.1 (Glyoxalase); OFE44800.1 (Flavin reductase); OFE44802.1 (Hypothetical protein); OFE44172.1 (Reactive intermediate/imine deaminase); OFE44173.1 (Regulatory or redox protein complexing with Bfr in iron storage and mo); OFE44174.1 (Bacterioferritin); OFE44400.1 (Bacterioferritin); OFE42337.1 (Hypothetical protein); OFE42339.1 (Osmotically inducible protein C); OFE42341.1 (Aldo/keto reductase); OFE43033.1 (Transglycosylase); OFE43036.1 (Hypothetical protein)
Mixed, incl. Response to pH, and FMN-binding split barrel: BJN41_01105 (Hypothetical protein); OFE44751.1 (Glyoxalase); OFE44800.1 (Flavin reductase); OFE44802.1 (Hypothetical protein); OFE43033.1 (Transglycosylase); OFE43036.1 (Hypothetical protein)
Mixed, incl. Methyltransferase domain, and Protein carrier chaperone: mnmG (tRNA uridine-5-carboxymethylaminomethyl(34) synthesis enzyme MnmG); rsmG (16S rRNA (guanine(527)-N(7))-methyltransferase RsmG); rnpA (Ribonuclease P protein component); OFE43030.1 (Membrane protein insertion efficiency factor YidD); mnmE (tRNA uridine-5-carboxymethylaminomethyl(34) synthesis GTPase MnmE)
Mixed, incl. Iron storage, and Electron transporter, transferring electrons within the cyclic electron transport pathway of photosynthesis activity: OFE44566.1 (Hypothetical protein); OFE44567.1 (Hypothetical protein); OFE44568.1 (Hypothetical protein); OFE44569.1 (Hypothetical protein); OFE44172.1 (Reactive intermediate/imine deaminase); OFE44173.1 (Regulatory or redox protein complexing with Bfr in iron storage and mo); OFE44174.1 (Bacterioferritin); OFE44400.1 (Bacterioferritin)
Mixed, incl. Response to arsenic-containing substance, and Ketone catabolic process: OFE44606.1 (Ferredoxin); OFE44607.1 (Peptidase M15); OFE44608.1 (Methyltransferase); OFE44722.1 (Arsenical resistance protein ArsH); OFE44723.1 (Arsenical-resistance protein); OFE44724.1 (Transcriptional regulator); OFE44725.1 (Arsenate reductase (glutaredoxin)); OFE44726.1 (U32 family peptidase); OFE44875.1 (HNH endonuclease); OFE44876.1 (MBL fold metallo-hydrolase); BJN41_03740 (Transposase); OFE43849.1 (Arsenical-resistance protein); OFE43850.1 (Low molecular weight phosphatase family protein); OFE43851.1 (Transcriptional regulator); OFE43852.1 (Arsenate reductase (glutaredoxin)); OFE43856.1 (DUF2559 domain-containing protein); OFE43857.1 (Cell filamentation protein Fic); OFE43640.1 (IS5 family transposase); OFE43654.1 (IS5 family transposase); OFE43588.1 (Hypothetical protein); OFE42464.1 (Transcriptional regulator); OFE42465.1 (Alkene reductase); OFE42467.1 (16S rRNA (uracil(1498)-N(3))-methyltransferase); OFE43474.1 (MBL fold metallo-hydrolase); OFE44424.1 (MFS transporter); OFE44438.1 (Bile acid:sodium symporter); OFE44439.1 (Lactoylglutathione lyase); OFE44440.1 (MFS transporter); OFE44441.1 (ATP-dependent protease); OFE44532.1 (MFS transporter); gloB (Hydroxyacylglutathione hydrolase); OFE42296.1 (Hypothetical protein); OFE43061.1 (Hypothetical protein); OFE43062.1 (Chorismate mutase); BJN41_14170 (Transposase)
Mixed, incl. Response to arsenic-containing substance, and Arsenate resistance ArsH: OFE44606.1 (Ferredoxin); OFE44607.1 (Peptidase M15); OFE44608.1 (Methyltransferase); OFE44722.1 (Arsenical resistance protein ArsH); OFE44723.1 (Arsenical-resistance protein); OFE44724.1 (Transcriptional regulator); OFE44725.1 (Arsenate reductase (glutaredoxin)); OFE44726.1 (U32 family peptidase); OFE44875.1 (HNH endonuclease); OFE44876.1 (MBL fold metallo-hydrolase); BJN41_03740 (Transposase); OFE43849.1 (Arsenical-resistance protein); OFE43850.1 (Low molecular weight phosphatase family protein); OFE43851.1 (Transcriptional regulator); OFE43852.1 (Arsenate reductase (glutaredoxin)); OFE43856.1 (DUF2559 domain-containing protein); OFE43857.1 (Cell filamentation protein Fic); OFE42464.1 (Transcriptional regulator); OFE42465.1 (Alkene reductase); OFE42467.1 (16S rRNA (uracil(1498)-N(3))-methyltransferase); OFE44532.1 (MFS transporter)
Mixed, incl. Response to arsenic-containing substance, and Arsenate resistance ArsH: OFE44722.1 (Arsenical resistance protein ArsH); OFE44723.1 (Arsenical-resistance protein); OFE44724.1 (Transcriptional regulator); OFE44725.1 (Arsenate reductase (glutaredoxin)); BJN41_03740 (Transposase); OFE43849.1 (Arsenical-resistance protein); OFE43850.1 (Low molecular weight phosphatase family protein); OFE43851.1 (Transcriptional regulator); OFE43852.1 (Arsenate reductase (glutaredoxin)); OFE43856.1 (DUF2559 domain-containing protein); OFE43857.1 (Cell filamentation protein Fic)
Response to arsenic-containing substance, and Arsenate resistance ArsH: BJN41_03740 (Transposase); OFE43849.1 (Arsenical-resistance protein); OFE43850.1 (Low molecular weight phosphatase family protein); OFE43851.1 (Transcriptional regulator); OFE43852.1 (Arsenate reductase (glutaredoxin))
Mixed, incl. RNA methyltransferase domain, and Nitrotoluene metabolic process: OFE44875.1 (HNH endonuclease); OFE44876.1 (MBL fold metallo-hydrolase); OFE42464.1 (Transcriptional regulator); OFE42465.1 (Alkene reductase); OFE42467.1 (16S rRNA (uracil(1498)-N(3))-methyltransferase); OFE44532.1 (MFS transporter)
Mixed, incl. Nucleotide transport, and Transposase DDE domain: OFE43640.1 (IS5 family transposase); OFE43654.1 (IS5 family transposase); OFE43588.1 (Hypothetical protein); OFE43474.1 (MBL fold metallo-hydrolase); OFE44424.1 (MFS transporter); OFE44438.1 (Bile acid:sodium symporter); OFE44439.1 (Lactoylglutathione lyase); OFE44440.1 (MFS transporter); OFE44441.1 (ATP-dependent protease); gloB (Hydroxyacylglutathione hydrolase); OFE42296.1 (Hypothetical protein); OFE43061.1 (Hypothetical protein); OFE43062.1 (Chorismate mutase); BJN41_14170 (Transposase)
Mixed, incl. Nucleotide transport, and Ketone catabolic process: OFE43588.1 (Hypothetical protein); OFE43474.1 (MBL fold metallo-hydrolase); OFE44424.1 (MFS transporter); OFE44438.1 (Bile acid:sodium symporter); OFE44439.1 (Lactoylglutathione lyase); OFE44440.1 (MFS transporter); OFE44441.1 (ATP-dependent protease); gloB (Hydroxyacylglutathione hydrolase)
Transposase DDE domain, and Chorismate mutase type II: OFE43640.1 (IS5 family transposase); OFE43654.1 (IS5 family transposase); OFE43061.1 (Hypothetical protein); OFE43062.1 (Chorismate mutase); BJN41_14170 (Transposase)
Mixed, incl. Oxidoreductase activity, acting on a sulfur group of donors, disulfide as acceptor, and Glutaredoxin: msrA (Peptide-methionine (S)-S-oxide reductase); msrA-2 (Peptide-methionine (S)-S-oxide reductase); OFE43767.1 (Glutaredoxin); OFE43647.1 (Peptide-methionine (R)-S-oxide reductase); OFE43648.1 (NrdH-redoxin); OFE43649.1 (Antibiotic biosynthesis monooxygenase); OFE43651.1 (Methionine sulfoxide reductase); msrB (Peptide-methionine (R)-S-oxide reductase); OFE44359.1 (Hypothetical protein); OFE44360.1 (Hypothetical protein); OFE44361.1 (Glutaredoxin 3); OFE44366.1 (Hypothetical protein); OFE44379.1 (Hypothetical protein); OFE44367.1 (Hypothetical protein); OFE44368.1 (Zn-dependent oxidoreductase); OFE44369.1 (Hypothetical protein); OFE44370.1 (Magnesium transporter); OFE44371.1 (Glutathione S-transferase); msrA-3 (Peptide-methionine (S)-S-oxide reductase); msrB-2 (Peptide-methionine (R)-S-oxide reductase)
Oxidoreductase activity, acting on a sulfur group of donors, disulfide as acceptor, and Glutaredoxin: msrA (Peptide-methionine (S)-S-oxide reductase); msrA-2 (Peptide-methionine (S)-S-oxide reductase); OFE43767.1 (Glutaredoxin); OFE43647.1 (Peptide-methionine (R)-S-oxide reductase); OFE43648.1 (NrdH-redoxin); OFE43649.1 (Antibiotic biosynthesis monooxygenase); OFE43651.1 (Methionine sulfoxide reductase); msrB (Peptide-methionine (R)-S-oxide reductase); OFE44359.1 (Hypothetical protein); OFE44360.1 (Hypothetical protein); OFE44361.1 (Glutaredoxin 3); msrA-3 (Peptide-methionine (S)-S-oxide reductase); msrB-2 (Peptide-methionine (R)-S-oxide reductase)
Peptide methionine sulfoxide reductase, and Glutaredoxin: msrA-2 (Peptide-methionine (S)-S-oxide reductase); OFE43767.1 (Glutaredoxin); OFE43647.1 (Peptide-methionine (R)-S-oxide reductase); OFE43648.1 (NrdH-redoxin); OFE43649.1 (Antibiotic biosynthesis monooxygenase); OFE43651.1 (Methionine sulfoxide reductase)
Mixed, incl. Regulation of secretion, and Glutathione S-transferase, C-terminal domain: OFE44366.1 (Hypothetical protein); OFE44379.1 (Hypothetical protein); OFE44367.1 (Hypothetical protein); OFE44368.1 (Zn-dependent oxidoreductase); OFE44369.1 (Hypothetical protein); OFE44370.1 (Magnesium transporter); OFE44371.1 (Glutathione S-transferase)
Mostly uncharacterized, incl. Pfam phage integrase family, and DNA replication, synthesis of RNA primer: OFE44625.1 (Integrase); OFE44021.1 (Integrase); dusA (tRNA dihydrouridine(20/20a) synthase DusA); OFE43874.1 (SCP-2 sterol transfer family protein); ttcA (tRNA 2-thiocytidine(32) synthetase TtcA); OFE43752.1 (Hypothetical protein); OFE43753.1 (Hypothetical protein); OFE43758.1 (Hypothetical protein); OFE43759.1 (Permease); OFE44381.1 (Hypothetical protein); OFE44382.1 (Hypothetical protein); OFE44383.1 (RNA pseudouridine synthase); OFE44466.1 (Hypothetical protein); OFE44384.1 (Hypothetical protein); OFE44385.1 (MarR family transcriptional regulator); OFE44386.1 (Alkylphosphonate utilization protein); OFE43260.1 (Hypothetical protein); OFE43815.1 (Antibiotic biosynthesis monooxygenase); OFE42969.1 (Transporter); OFE42875.1 (LysR family transcriptional regulator); BJN41_13245 (Integrase); OFE42627.1 (Hypothetical protein); OFE42628.1 (Hypothetical protein); OFE42629.1 (Hypothetical protein); OFE42641.1 (Hypothetical protein); OFE42630.1 (Hypothetical protein); OFE42631.1 (Hypothetical protein); OFE42632.1 (DNA-binding protein); OFE42633.1 (Transcriptional regulator); OFE42634.1 (Hypothetical protein); OFE42635.1 (Integrase); OFE42595.1 (Integrase); OFE42564.1 (Hypothetical protein); OFE42565.1 (Hypothetical protein); OFE42572.1 (Hypothetical protein); OFE42495.1 (Hypothetical protein); OFE42490.1 (Conjugal transfer protein TrbI); OFE42491.1 (Hypothetical protein)
Mixed, incl. DNA replication, synthesis of RNA primer, and Integrase, DNA-binding domain: OFE43758.1 (Hypothetical protein); OFE43759.1 (Permease); OFE43815.1 (Antibiotic biosynthesis monooxygenase); BJN41_13245 (Integrase); OFE42627.1 (Hypothetical protein); OFE42628.1 (Hypothetical protein); OFE42629.1 (Hypothetical protein); OFE42641.1 (Hypothetical protein); OFE42630.1 (Hypothetical protein); OFE42631.1 (Hypothetical protein); OFE42632.1 (DNA-binding protein); OFE42633.1 (Transcriptional regulator); OFE42634.1 (Hypothetical protein); OFE42635.1 (Integrase); OFE42595.1 (Integrase); OFE42564.1 (Hypothetical protein); OFE42565.1 (Hypothetical protein); OFE42572.1 (Hypothetical protein); OFE42490.1 (Conjugal transfer protein TrbI); OFE42491.1 (Hypothetical protein)
Mostly uncharacterized, incl. Integrase, DNA-binding domain, and DNA strand exchange activity: BJN41_13245 (Integrase); OFE42627.1 (Hypothetical protein); OFE42628.1 (Hypothetical protein); OFE42629.1 (Hypothetical protein); OFE42641.1 (Hypothetical protein); OFE42630.1 (Hypothetical protein); OFE42631.1 (Hypothetical protein); OFE42632.1 (DNA-binding protein); OFE42633.1 (Transcriptional regulator); OFE42634.1 (Hypothetical protein); OFE42635.1 (Integrase)
Mixed, incl. Cell aggregation, and DNA-binding: OFE42629.1 (Hypothetical protein); OFE42641.1 (Hypothetical protein); OFE42630.1 (Hypothetical protein); OFE42631.1 (Hypothetical protein); OFE42632.1 (DNA-binding protein); OFE42633.1 (Transcriptional regulator)
Mixed, incl. Protein folding, and Serine-type endopeptidase activity: OFE44819.1 (5-formyltetrahydrofolate cyclo-ligase); lon (Endopeptidase La); OFE44037.1 (Hypothetical protein); clpX (ATP-dependent protease ATP-binding subunit ClpX); clpP (ATP-dependent Clp endopeptidase, proteolytic subunit ClpP); OFE44307.1 (Bis(5'-nucleosyl)-tetraphosphatase (symmetrical)); groL (Chaperonin GroL); groS (Co-chaperone GroES); OFE43955.1 (Hypothetical protein); OFE43673.1 (Serine protease); OFE42394.1 (Peptidylprolyl isomerase); OFE42395.1 (Peptidylprolyl isomerase); OFE42435.1 (Hypothetical protein); OFE43480.1 (Hypothetical protein); clpB (ATP-dependent chaperone ClpB); alaS (alanine--tRNA ligase); OFE43129.1 (Heat-shock protein); dnaJ (Molecular chaperone DnaJ); dnaK (Molecular chaperone DnaK); grpE (Nucleotide exchange factor GrpE); htpG (Molecular chaperone HtpG); glpK (Glycerol kinase); OFE42611.1 (Hypothetical protein); OFE42612.1 (Hypothetical protein); clpS (ATP-dependent Clp protease adapter ClpS); OFE42614.1 (ATP-dependent Clp protease ATP-binding subunit ClpA); OFE42615.1 (Hypothetical protein)
